AGORA2 Enterococcus faecalis ERR1204025: Glycerophospholipid metabolism (part 1 of 2)
Organism: Enterococcus faecalis ERR1204025
151 reactions and 24 genes.

1. 14-methyl-hexa-decanoyl-ACP[acyl-carrier-protein] transferase, EC 2.3.1.180
   14-methyl-hexa-decanoyl-ACP + CoA ⇌ acyl carrier protein + fa12coa,Anteiso-C17:0 CoA Anteisoheptadecanoyl-CoA  (cytosol)
   Genes: ERR1204025.contigs.RAST.CDS.476
   MetaNetX MNXR53361

2. 2-methylbutanoyl-CoA[acyl-carrier-protein] transferase, EC 2.3.1.180
   2-methylbutanoyl-CoA(4-) + acyl carrier protein ⇌ 2-methylbutanoyl-ACP,2-methylbutyryl-ACP + CoA  (cytosol)
   Genes: ERR1204025.contigs.RAST.CDS.476
   MetaNetX MNXR53357

3. 12-methyl-tetra-decanoyl-ACP[acyl-carrier-protein] transferase, EC 2.3.1.180
   12-methyl-tetra-decanoyl-ACP + CoA ⇌ acyl carrier protein + fa4coa,Anteiso-C15:0 CoA Anteisopentadecanoyl-CoA  (cytosol)
   Genes: ERR1204025.contigs.RAST.CDS.476
   MetaNetX MNXR53360

4. 2-methylpropionyl-CoA[acyl-carrier-protein] transferase, EC 2.3.1.180
   acyl carrier protein + isobutyryl-CoA(4-) ⇌ 2-methylpropionyl-ACP,isobutyryl-ACP + CoA  (cytosol)
   Genes: ERR1204025.contigs.RAST.CDS.476
   MetaNetX MNXR53359

5. 14-methyl-pentadecanoyl-ACP[acyl-carrier-protein] transferase, EC 2.3.1.180
   14-methyl-pentadecanoyl-ACP + CoA ⇌ acyl carrier protein + fa6coa,Iso-C16:0 CoA Isohexadecanoyl-CoA  (cytosol)
   Genes: ERR1204025.contigs.RAST.CDS.476
   MetaNetX MNXR53365

6. 15-methyl-hexa-decanoyl-ACP[acyl-carrier-protein] transferase, EC 2.3.1.180
   15-methyl-hexa-decanoyl-ACP + CoA ⇌ acyl carrier protein + fa11coa, Iso-C17:0 CoA Isoheptadecanoyl-CoA  (cytosol)
   Genes: ERR1204025.contigs.RAST.CDS.476
   MetaNetX MNXR53363

7. 13-methyl-tetra-decanoyl-ACP[acyl-carrier-protein] transferase, EC 2.3.1.180
   13-methyl-tetra-decanoyl-ACP + CoA ⇌ acyl carrier protein + fa3coa,Iso-C15:0 CoA Isopentadecanoyl-CoA  (cytosol)
   Genes: ERR1204025.contigs.RAST.CDS.476
   MetaNetX MNXR53362

8. 12-methyl-tridecanoyl-ACP[acyl-carrier-protein] transferase, EC 2.3.1.180
   12-methyl-tridecanoyl-ACP + CoA ⇌ acyl carrier protein + fa1coa,Iso-C14:0 CoA Isotetradecanoyl-CoA  (cytosol)
   Genes: ERR1204025.contigs.RAST.CDS.476
   MetaNetX MNXR53364

9. 3-methylbutanoyl-CoA[acyl-carrier-protein] transferase, EC 2.3.1.180
   acyl carrier protein + Isovaleryl-CoA ⇌ 3-methylbutanoyl-ACP,isovaleryl-ACP + CoA  (cytosol)
   Genes: ERR1204025.contigs.RAST.CDS.476
   MetaNetX MNXR53358

10. hexadecanoyl-ACP[acyl-carrier-protein] transferase, EC 2.3.1.180
   CoA + Palmitoyl-ACP (n-C16:0ACP) ⇌ acyl carrier protein + Palmitoyl-CoA (n-C16:0CoA)  (cytosol)
   Genes: ERR1204025.contigs.RAST.CDS.476
   MetaNetX MNXR78083

11. stearyl-ACP[acyl-carrier-protein] transferase, EC 2.3.1.180
   CoA + Octadecanoyl-ACP (n-C18:0ACP) ⇌ acyl carrier protein + Stearoyl-CoA (n-C18:0CoA)  (cytosol)
   Genes: ERR1204025.contigs.RAST.CDS.476
   MetaNetX MNXR53368

12. tetradecanoyl-ACP[acyl-carrier-protein] transferase, EC 2.3.1.180
   CoA + Myristoyl-ACP (n-C14:0ACP) ⇌ acyl carrier protein + Tetradecanoyl-CoA (n-C14:0CoA)  (cytosol)
   Genes: ERR1204025.contigs.RAST.CDS.476
   MetaNetX MNXR53366

13. myristoyl-1-acylglycerol-3-phosphate O-acyltransferase, EC 2.3.1.51
   1-tetradecanoyl-sn-glycerol 3-phosphate + Tetradecanoyl-CoA (n-C14:0CoA) → CoA + 1,2-ditetradecanoyl-sn-glycerol 3-phosphate  (cytosol)
   Genes: ERR1204025.contigs.RAST.CDS.2513
   MetaNetX MNXR94333

14. CDP-diacylglycerol synthetase (n-C14:0), EC 2.7.7.41
   CTP + H+ + 1,2-ditetradecanoyl-sn-glycerol 3-phosphate → CDP-1,2-ditetradecanoylglycerol + Diphosphate  (cytosol)
   Genes: ERR1204025.contigs.RAST.CDS.2365
   MetaNetX MNXR82152

15. Phosphatidylglycerol synthase (n-C14:0), EC 2.7.8.5
   CDP-1,2-ditetradecanoylglycerol + Glycerol 3-phosphate → CMP + H+ + Phosphatidylglycerophosphate (ditetradecanoyl, n-C14:0)  (cytosol)
   Genes: ERR1204025.contigs.RAST.CDS.1054
   MetaNetX MNXR69693

16. stearoyl-1-acylglycerol-3-phosphate O-acyltransferase, EC 2.3.1.51
   1-octadecanoyl-sn-glycerol 3-phosphate + Stearoyl-CoA (n-C18:0CoA) → CoA + 1,2-dioctadecanoyl-sn-glycerol 3-phosphate  (cytosol)
   Genes: ERR1204025.contigs.RAST.CDS.2513
   MetaNetX MNXR94334

17. CDP-diacylglycerol synthetase (n-C18:0), EC 2.7.7.41
   CTP + H+ + 1,2-dioctadecanoyl-sn-glycerol 3-phosphate → CDP-1,2-dioctadecanoylglycerol + Diphosphate  (cytosol)
   Genes: ERR1204025.contigs.RAST.CDS.2365
   MetaNetX MNXR82154

18. Phosphatidylglycerol synthase (n-C18:0), EC 2.7.8.5
   CDP-1,2-dioctadecanoylglycerol + Glycerol 3-phosphate → CMP + H+ + Phosphatidylglycerophosphate (dioctadecanoyl, n-C18:0)  (cytosol)
   Genes: ERR1204025.contigs.RAST.CDS.1054
   MetaNetX MNXR69698

19. phosphatidylglycerol phosphate phosphatase (n-C18:0), EC 3.1.3.27
   H2O + Phosphatidylglycerophosphate (dioctadecanoyl, n-C18:0) → Phosphatidylglycerol (dioctadecanoyl, n-C18:0) + phosphate  (cytosol)
   MetaNetX MNXR69686

20. stearoyl-cardiolipin synthase, EC 2.7.8.-
   2 Phosphatidylglycerol (dioctadecanoyl, n-C18:0) ⇌ cardiolipin (tetraoctadecanoyl, n-C18:0) + Glycerol  (cytosol)
   Genes: ERR1204025.contigs.RAST.CDS.1373 or ERR1204025.contigs.RAST.CDS.2965
   MetaNetX MNXR80555

21. myristoyl-cardiolipin synthase, EC 2.7.8.-
   2 Phosphatidylglycerol (ditetradecanoyl, n-C14:0) ⇌ cardiolipin (tetratetradecanoyl, n-C14:0) + Glycerol  (cytosol)
   Genes: ERR1204025.contigs.RAST.CDS.1373 or ERR1204025.contigs.RAST.CDS.2965
   MetaNetX MNXR94338

22. palmitoyl-cardiolipin synthase, EC 2.7.8.-
   2 Phosphatidylglycerol (dihexadecanoyl, n-C16:0) ⇌ cardiolipin (tetrahexadecanoyl, n-C16:0) + Glycerol  (cytosol)
   Genes: ERR1204025.contigs.RAST.CDS.1373 or ERR1204025.contigs.RAST.CDS.2965
   MetaNetX MNXR80553

23. anteisopentadecanoyl-cardiolipin synthase, EC 2.7.8.-
   2 Phosphatidylglycerol (12-methyl-tetradecanoyl, anteiso-C15) ⇌ cardiolipin (12-methyl-tetradecanoyl, anteiso-C15) + Glycerol  (cytosol)
   Genes: ERR1204025.contigs.RAST.CDS.2965 or ERR1204025.contigs.RAST.CDS.1373
   MetaNetX MNXR80560

24. anteisoheptadecanoyl-cardiolipin synthase, EC 2.7.8.-
   2 Phosphatidylglycerol (14-methyl-hexadecanoyl, anteiso-C17) ⇌ cardiolipin (14-methyl-hexadecanoyl, anteiso-C17) + Glycerol  (cytosol)
   Genes: ERR1204025.contigs.RAST.CDS.2965 or ERR1204025.contigs.RAST.CDS.1373
   MetaNetX MNXR80557

25. isotetradecanoyl-cardiolipin synthase, EC 2.7.8.-
   2 Phosphatidylglycerol (12-methyltridecanoyl, iso-C14) ⇌ cardiolipin (12-methyl-tridecanoyl, iso-C14) + Glycerol  (cytosol)
   Genes: ERR1204025.contigs.RAST.CDS.2965 or ERR1204025.contigs.RAST.CDS.1373
   MetaNetX MNXR80558

26. isopentadecanoyl-cardiolipin synthase, EC 2.7.8.-
   2 Phosphatidylglycerol (13-methyltetradecanoyl, iso-C15) ⇌ cardiolipin (13-methyl-tetradecanoyl, iso-C15) + Glycerol  (cytosol)
   Genes: ERR1204025.contigs.RAST.CDS.2965 or ERR1204025.contigs.RAST.CDS.1373
   MetaNetX MNXR80559

27. isohexadecanoyl-cardiolipin synthase, EC 2.7.8.-
   2 Phosphatidylglycerol (14-methylpentadecanoyl, iso-C16) ⇌ cardiolipin (14-methyl-pentadecanoyl, iso-C16) + Glycerol  (cytosol)
   Genes: ERR1204025.contigs.RAST.CDS.2965 or ERR1204025.contigs.RAST.CDS.1373
   MetaNetX MNXR80561

28. isoheptadecanoyl-cardiolipin synthase, EC 2.7.8.-
   2 Phosphatidylglycerol (15-methyl-hexadecanoyl, iso-C17) ⇌ cardiolipin (15-methyl-hexadecanoyl, iso-C17) + Glycerol  (cytosol)
   Genes: ERR1204025.contigs.RAST.CDS.2965 or ERR1204025.contigs.RAST.CDS.1373
   MetaNetX MNXR80556

29. Glycerol dehydrogenase, EC 1.1.1.6
   Glycerol + NAD+ → glycerone + H+ + NADH  (cytosol)
   Genes: ERR1204025.contigs.RAST.CDS.2237 or ERR1204025.contigs.RAST.CDS.2238 or ERR1204025.contigs.RAST.CDS.1049 or ERR1204025.contigs.RAST.CDS.2105
   MetaNetX MNXR69172

30. Glycerol Kinase, EC 2.7.1.30
   ATP + Glycerol → ADP + Glycerol 3-phosphate + H+  (cytosol)
   Genes: ERR1204025.contigs.RAST.CDS.2739
   Rhea 21647; KEGG R00847; MetaNetX MNXR100348

31. glycerol-3-phosphate acyltransferase (C12:0), EC 2.3.1.15
   Dodecanoyl-ACP (n-C12:0ACP) + Glycerol 3-phosphate → 1-acyl-sn-glycerol 3-phosphate(2-) + acyl carrier protein  (cytosol)
   Genes: ERR1204025.contigs.RAST.CDS.1018 and ERR1204025.contigs.RAST.CDS.2934
   MetaNetX MNXR55513

32. 1-tetradecanoyl-sn-glycerol 3-phosphate O-acyltransferase (n-C12:0), EC 2.3.1.51
   1-acyl-sn-glycerol 3-phosphate(2-) + Dodecanoyl-ACP (n-C12:0ACP) → acyl carrier protein + 1,2-didodecanoyl-sn-glycerol 3-phosphate  (cytosol)
   Genes: ERR1204025.contigs.RAST.CDS.2513
   MetaNetX MNXR68311

33. CDP-diacylglycerol synthetase (n-C12:0), EC 2.7.7.41
   CTP + H+ + 1,2-didodecanoyl-sn-glycerol 3-phosphate → CDP-1,2-didodecanoylglycerol + Diphosphate  (cytosol)
   Genes: ERR1204025.contigs.RAST.CDS.2365
   MetaNetX MNXR68647

34. Phosphatidylglycerol synthase (n-C12:0), EC 2.7.8.5
   CDP-1,2-didodecanoylglycerol + Glycerol 3-phosphate → CMP + H+ + Phosphatidylglycerophosphate (didodecanoyl, n-C12:0)  (cytosol)
   Genes: ERR1204025.contigs.RAST.CDS.1054
   MetaNetX MNXR69692

35. Lysophospholipase L1 (2-acylglycerophosphotidate, n-C12:0), EC 3.1.1.5
   1-acyl-sn-glycerol 3-phosphate(2-) + H2O → laurate + Glycerol 3-phosphate + H+  (cytosol)
   Genes: ERR1204025.contigs.RAST.CDS.2665
   MetaNetX MNXR3269

36. glycerol-3-phosphate acyltransferase (C14:0), EC 2.3.1.15
   Glycerol 3-phosphate + Myristoyl-ACP (n-C14:0ACP) → 1-tetradecanoyl-sn-glycerol 3-phosphate + acyl carrier protein  (cytosol)
   Genes: ERR1204025.contigs.RAST.CDS.2934 and ERR1204025.contigs.RAST.CDS.1018
   MetaNetX MNXR69065

37. 1-tetradecanoyl-sn-glycerol 3-phosphate O-acyltransferase (n-C14:0), EC 2.3.1.51
   1-tetradecanoyl-sn-glycerol 3-phosphate + Myristoyl-ACP (n-C14:0ACP) → acyl carrier protein + 1,2-ditetradecanoyl-sn-glycerol 3-phosphate  (cytosol)
   Genes: ERR1204025.contigs.RAST.CDS.2513
   MetaNetX MNXR81582

38. Lysophospholipase L1 (2-acylglycerophosphotidate, n-C14:0), EC 3.1.1.5
   1-tetradecanoyl-sn-glycerol 3-phosphate + H2O → Glycerol 3-phosphate + H+ + tetradecanoate (n-C14:0)  (cytosol)
   Genes: ERR1204025.contigs.RAST.CDS.2665
   MetaNetX MNXR3270

39. glycerol-3-phosphate acyltransferase (C14:1), EC 2.3.1.15
   Glycerol 3-phosphate + cis-tetradec-7-enoyl-[acyl-carrier protein] (n-C14:1) → 1-tetradec-7-enoyl-sn-glycerol 3-phosphate + acyl carrier protein  (cytosol)
   Genes: ERR1204025.contigs.RAST.CDS.2934 and ERR1204025.contigs.RAST.CDS.1018
   MetaNetX MNXR69066

40. 1-tetradec-7-enoyl-sn-glycerol 3-phosphate O-acyltransferase (n-C14:1), EC 2.3.1.51
   1-tetradec-7-enoyl-sn-glycerol 3-phosphate + cis-tetradec-7-enoyl-[acyl-carrier protein] (n-C14:1) → acyl carrier protein + 1,2-ditetradec-7-enoyl-sn-glycerol 3-phosphate  (cytosol)
   Genes: ERR1204025.contigs.RAST.CDS.2513
   MetaNetX MNXR68313

41. CDP-diacylglycerol synthetase (n-C14:1), EC 2.7.7.41
   CTP + H+ + 1,2-ditetradec-7-enoyl-sn-glycerol 3-phosphate → CDP-1,2-ditetradec-7-enoylglycerol + Diphosphate  (cytosol)
   Genes: ERR1204025.contigs.RAST.CDS.2365
   MetaNetX MNXR68649

42. Phosphatidylglycerol synthase (n-C14:1), EC 2.7.8.5
   CDP-1,2-ditetradec-7-enoylglycerol + Glycerol 3-phosphate → CMP + H+ + Phosphatidylglycerophosphate (ditetradec-7-enoyl, n-C14:1)  (cytosol)
   Genes: ERR1204025.contigs.RAST.CDS.1054
   MetaNetX MNXR69694

43. Lysophospholipase L1 (2-acylglycerophosphotidate, n-C14:1), EC 3.1.1.5
   1-tetradec-7-enoyl-sn-glycerol 3-phosphate + H2O → Glycerol 3-phosphate + H+ + tetradecenoate (n-C14:1)  (cytosol)
   Genes: ERR1204025.contigs.RAST.CDS.2665
   MetaNetX MNXR69333

44. glycerol-3-phosphate acyltransferase (C16:0), EC 2.3.1.15
   Glycerol 3-phosphate + Palmitoyl-ACP (n-C16:0ACP) → 1-hexadecanoyl-sn-glycerol 3-phosphate + acyl carrier protein  (cytosol)
   Genes: ERR1204025.contigs.RAST.CDS.2934 and ERR1204025.contigs.RAST.CDS.1018
   MetaNetX MNXR69067

45. palmitoyl-1-acylglycerol-3-phosphate O-acyltransferase, EC 2.3.1.51
   1-hexadecanoyl-sn-glycerol 3-phosphate + Palmitoyl-CoA (n-C16:0CoA) → CoA + 1,2-dihexadecanoyl-sn-glycerol 3-phosphate  (cytosol)
   Genes: ERR1204025.contigs.RAST.CDS.2513
   MetaNetX MNXR94332

46. CDP-diacylglycerol synthetase (n-C16:0), EC 2.7.7.41
   CTP + H+ + 1,2-dihexadecanoyl-sn-glycerol 3-phosphate → CDP-1,2-dihexadecanoylglycerol + Diphosphate  (cytosol)
   Genes: ERR1204025.contigs.RAST.CDS.2365
   MetaNetX MNXR82153

47. Phosphatidylglycerol synthase (n-C16:0), EC 2.7.8.5
   CDP-1,2-dihexadecanoylglycerol + Glycerol 3-phosphate → CMP + H+ + Phosphatidylglycerophosphate (dihexadecanoyl, n-C16:0)  (cytosol)
   Genes: ERR1204025.contigs.RAST.CDS.1054
   MetaNetX MNXR69695

48. 1-hexadecanoyl-sn-glycerol 3-phosphate O-acyltransferase (n-C16:0), EC 2.3.1.51
   1-hexadecanoyl-sn-glycerol 3-phosphate + Palmitoyl-ACP (n-C16:0ACP) → acyl carrier protein + 1,2-dihexadecanoyl-sn-glycerol 3-phosphate  (cytosol)
   Genes: ERR1204025.contigs.RAST.CDS.2513
   MetaNetX MNXR81583

49. Lysophospholipase L1 (2-acylglycerophosphotidate, n-C16:0), EC 3.1.1.5
   1-hexadecanoyl-sn-glycerol 3-phosphate + H2O → Glycerol 3-phosphate + H+ + Hexadecanoate (n-C16:0)  (cytosol)
   Genes: ERR1204025.contigs.RAST.CDS.2665
   MetaNetX MNXR69334

50. glycerol-3-phosphate acyltransferase (C16:1), EC 2.3.1.15
   Glycerol 3-phosphate + cis-hexadec-9-enoyl-[acyl-carrier protein] (n-C16:1) → 1-hexadec-9-enoyl-sn-glycerol 3-phosphate + acyl carrier protein  (cytosol)
   Genes: ERR1204025.contigs.RAST.CDS.2934 and ERR1204025.contigs.RAST.CDS.1018
   MetaNetX MNXR82925

51. 1-hexadec-7-enoyl-sn-glycerol 3-phosphate O-acyltransferase (n-C16:1), EC 2.3.1.51
   1-hexadec-9-enoyl-sn-glycerol 3-phosphate + cis-hexadec-9-enoyl-[acyl-carrier protein] (n-C16:1) → acyl carrier protein + 1,2-dihexadec-9-enoyl-sn-glycerol 3-phosphate  (cytosol)
   Genes: ERR1204025.contigs.RAST.CDS.2513
   MetaNetX MNXR81585

52. CDP-diacylglycerol synthetase (n-C16:1), EC 2.7.7.41
   CTP + H+ + 1,2-dihexadec-9-enoyl-sn-glycerol 3-phosphate → CDP-1,2-dihexadec-9-enoylglycerol + Diphosphate  (cytosol)
   Genes: ERR1204025.contigs.RAST.CDS.2365
   MetaNetX MNXR68652

53. Phosphatidylglycerol synthase (n-C16:1), EC 2.7.8.5
   CDP-1,2-dihexadec-9-enoylglycerol + Glycerol 3-phosphate → CMP + H+ + Phosphatidylglycerophosphate (dihexadec-9-enoyl, n-C16:1)  (cytosol)
   Genes: ERR1204025.contigs.RAST.CDS.1054
   MetaNetX MNXR69697

54. Lysophospholipase L1 (2-acylglycerophosphotidate, n-C16:1), EC 3.1.1.5
   1-hexadec-9-enoyl-sn-glycerol 3-phosphate + H2O → Glycerol 3-phosphate + H+ + Hexadecenoate (n-C16:1)  (cytosol)
   Genes: ERR1204025.contigs.RAST.CDS.2665
   MetaNetX MNXR80380

55. glycerol-3-phosphate acyltransferase (C18:0), EC 2.3.1.15
   Glycerol 3-phosphate + Octadecanoyl-ACP (n-C18:0ACP) → 1-octadecanoyl-sn-glycerol 3-phosphate + acyl carrier protein  (cytosol)
   Genes: ERR1204025.contigs.RAST.CDS.2934 and ERR1204025.contigs.RAST.CDS.1018
   MetaNetX MNXR82926

56. 1-octadecanoyl-sn-glycerol 3-phosphate O-acyltransferase (n-C18:0), EC 2.3.1.51
   1-octadecanoyl-sn-glycerol 3-phosphate + Octadecanoyl-ACP (n-C18:0ACP) → acyl carrier protein + 1,2-dioctadecanoyl-sn-glycerol 3-phosphate  (cytosol)
   Genes: ERR1204025.contigs.RAST.CDS.2513
   MetaNetX MNXR81586

57. Lysophospholipase L1 (2-acylglycerophosphotidate, n-C18:0), EC 3.1.1.5
   1-octadecanoyl-sn-glycerol 3-phosphate + H2O → Glycerol 3-phosphate + H+ + octadecanoate (n-C18:0)  (cytosol)
   Genes: ERR1204025.contigs.RAST.CDS.2665
   MetaNetX MNXR69336

58. glycerol-3-phosphate acyltransferase (C18:1), EC 2.3.1.15
   Glycerol 3-phosphate + cis-octadec-11-enoyl-[acyl-carrier protein] (n-C18:1) → 1-octadec-11-enoyl-sn-glycerol 3-phosphate + acyl carrier protein  (cytosol)
   Genes: ERR1204025.contigs.RAST.CDS.2934 and ERR1204025.contigs.RAST.CDS.1018
   MetaNetX MNXR82928

59. 1-octadec-7-enoyl-sn-glycerol 3-phosphate O-acyltransferase (n-C18:1), EC 2.3.1.51
   1-octadec-11-enoyl-sn-glycerol 3-phosphate + cis-octadec-11-enoyl-[acyl-carrier protein] (n-C18:1) → acyl carrier protein + 1,2-dioctadec-11-enoyl-sn-glycerol 3-phosphate  (cytosol)
   Genes: ERR1204025.contigs.RAST.CDS.2513
   MetaNetX MNXR81588

60. CDP-diacylglycerol synthetase (n-C18:1), EC 2.7.7.41
   CTP + H+ + 1,2-dioctadec-11-enoyl-sn-glycerol 3-phosphate → CDP-1,2-dioctadec-11-enoylglycerol + Diphosphate  (cytosol)
   Genes: ERR1204025.contigs.RAST.CDS.2365
   MetaNetX MNXR68654

61. Phosphatidylglycerol synthase (n-C18:1), EC 2.7.8.5
   CDP-1,2-dioctadec-11-enoylglycerol + Glycerol 3-phosphate → CMP + H+ + Phosphatidylglycerophosphate (dioctadec-11-enoyl, n-C18:1)  (cytosol)
   Genes: ERR1204025.contigs.RAST.CDS.1054
   MetaNetX MNXR69699

62. Lysophospholipase L1 (2-acylglycerophosphotidate, n-C18:1), EC 3.1.1.5
   1-octadec-11-enoyl-sn-glycerol 3-phosphate + H2O → Glycerol 3-phosphate + H+ + octadecenoate (n-C18:1)  (cytosol)
   Genes: ERR1204025.contigs.RAST.CDS.2665
   MetaNetX MNXR69337

63. anteisopentadecanoyl-glycerol-3-phosphate O-acyltransferase, EC 2.3.1.15
   fa4coa,Anteiso-C15:0 CoA Anteisopentadecanoyl-CoA + Glycerol 3-phosphate + H+ → 1-anteisopentadecanoyl-sn-glycerol 3-phosphate (12-methyl-tetradecanoyl, anteiso-C15) + CoA  (cytosol)
   Genes: ERR1204025.contigs.RAST.CDS.1018 and ERR1204025.contigs.RAST.CDS.2934
   MetaNetX MNXR28666

64. anteisopentadecanoyl-1-acylglycerol-3-phosphate O-acyltransferase, EC 2.3.1.51
   1-anteisopentadecanoyl-sn-glycerol 3-phosphate (12-methyl-tetradecanoyl, anteiso-C15) + fa4coa,Anteiso-C15:0 CoA Anteisopentadecanoyl-CoA → CoA + H+ + 1,2-dianteisopentadecanoyl-sn-glycerol 3-phosphate (12-methyl-tetradecanoyl, anteiso-C15)  (cytosol)
   Genes: ERR1204025.contigs.RAST.CDS.2513
   MetaNetX MNXR28675

65. anteisopentadecanoyl-phosphatidate cytidylyltransferase, EC 2.7.7.41
   CTP + H+ + 1,2-dianteisopentadecanoyl-sn-glycerol 3-phosphate (12-methyl-tetradecanoyl, anteiso-C15) → CDP-1,2-dianteisopentadecanoylglycerol (12-methyl-tetradecanoyl, anteiso-C15) + Diphosphate  (cytosol)
   Genes: ERR1204025.contigs.RAST.CDS.2365
   MetaNetX MNXR80505

66. anteisopentadecanoyl-CDPdiacylglycerolsn-glycerol-3-phosphate 3-phosphatidyltransferase, EC 2.7.8.5
   CDP-1,2-dianteisopentadecanoylglycerol (12-methyl-tetradecanoyl, anteiso-C15) + Glycerol 3-phosphate → CMP + H+ + Phosphatidylglycerophosphate (12-methyl-tetradecanoyl, anteiso-C15)  (cytosol)
   Genes: ERR1204025.contigs.RAST.CDS.1054
   MetaNetX MNXR28720

67. anteisoheptadecanoyl-glycerol-3-phosphate O-acyltransferase, EC 2.3.1.15
   fa12coa,Anteiso-C17:0 CoA Anteisoheptadecanoyl-CoA + Glycerol 3-phosphate → 1-anteisoheptadecanoyl-sn-glycerol 3-phosphate (14-methyl-hexadecanoyl, anteiso-C17) + CoA  (cytosol)
   Genes: ERR1204025.contigs.RAST.CDS.1018 and ERR1204025.contigs.RAST.CDS.2934
   MetaNetX MNXR28663

68. anteisoheptadecanoyl-1-acylglycerol-3-phosphate O-acyltransferase, EC 2.3.1.51
   1-anteisoheptadecanoyl-sn-glycerol 3-phosphate (14-methyl-hexadecanoyl, anteiso-C17) + fa12coa,Anteiso-C17:0 CoA Anteisoheptadecanoyl-CoA → CoA + 1,2-dianteisoheptadecanoyl-sn-glycerol 3-phosphate (14-methyl-hexadecanoyl, anteiso-C17)  (cytosol)
   Genes: ERR1204025.contigs.RAST.CDS.2513
   MetaNetX MNXR28671

69. anteisoheptadecanoyl-phosphatidate cytidylyltransferase, EC 2.7.7.41
   CTP + H+ + 1,2-dianteisoheptadecanoyl-sn-glycerol 3-phosphate (14-methyl-hexadecanoyl, anteiso-C17) → CDP-1,2-dianteisoheptadecanoylglycerol (14-methyl-hexadecanoyl, anteiso-C17) + Diphosphate  (cytosol)
   Genes: ERR1204025.contigs.RAST.CDS.2365
   MetaNetX MNXR80502

70. anteisoheptadecanoyl-CDPdiacylglycerolsn-glycerol-3-phosphate 3-phosphatidyltransferase, EC 2.7.8.5
   CDP-1,2-dianteisoheptadecanoylglycerol (14-methyl-hexadecanoyl, anteiso-C17) + Glycerol 3-phosphate → CMP + H+ + Phosphatidylglycerophosphate (14-methyl-hexadecanoyl, anteiso-C17)  (cytosol)
   Genes: ERR1204025.contigs.RAST.CDS.1054
   MetaNetX MNXR28717

71. anteisoheptadecanoyl-Phosphatidylglycerophosphate phosphohydrolase, EC 3.1.3.27
   H2O + Phosphatidylglycerophosphate (14-methyl-hexadecanoyl, anteiso-C17) → Phosphatidylglycerol (14-methyl-hexadecanoyl, anteiso-C17) + phosphate  (cytosol)
   MetaNetX MNXR28723

72. anteisoheptadecanoyl-CDPdiacylglycerol-serine O-phosphatidyltransferase, EC 2.7.8.8
   CDP-1,2-dianteisoheptadecanoylglycerol (14-methyl-hexadecanoyl, anteiso-C17) + L-serine → CMP + H+ + Phosphatidylserine (14-methyl-hexadecanoyl, anteiso-C17)  (cytosol)
   MetaNetX MNXR28684

73. anteisoheptadecanoyl-phosphatidylserine decarboxylase, EC 4.1.1.65
   H+ + Phosphatidylserine (14-methyl-hexadecanoyl, anteiso-C17) → CO2 + Phosphatidylethanolamine (14-methyl-hexadecanoyl, anteiso-C17)  (cytosol)
   MetaNetX MNXR28690

74. isotetradecanoyl-glycerol-3-phosphate O-acyltransferase, EC 2.3.1.15
   Glycerol 3-phosphate + H+ + fa1coa,Iso-C14:0 CoA Isotetradecanoyl-CoA → 1-isotetradecanoyl-sn-glycerol 3-phosphate (12-methyl-tridecanoyl, iso-C14) + CoA  (cytosol)
   Genes: ERR1204025.contigs.RAST.CDS.1018 and ERR1204025.contigs.RAST.CDS.2934
   MetaNetX MNXR28664

75. isotetradecanoyl-1-acylglycerol-3-phosphate O-acyltransferase, EC 2.3.1.51
   1-isotetradecanoyl-sn-glycerol 3-phosphate (12-methyl-tridecanoyl, iso-C14) + fa1coa,Iso-C14:0 CoA Isotetradecanoyl-CoA → CoA + H+ + 1,2-diisotetradecanoyl-sn-glycerol 3-phosphate (12-methyl-tridecanoyl, iso-C14)  (cytosol)
   Genes: ERR1204025.contigs.RAST.CDS.2513
   MetaNetX MNXR28673